5-phospho-alpha-D-ribose 1-diphosphate biosynthesis in Sutcliffiella cohnii

Class: Metabolic intermediate biosynthesis. Proteins placed by automatic annotation (unreviewed entries).

Sub-pathway: 5-phospho-alpha-D-ribose 1-diphosphate from D-ribose 5-phosphate (route I)
Step 1 of 1: ribose-phosphate diphosphokinase (EC 2.7.6.1). Genes: prs (BC6307_23290, A0A223KWZ6)
  D-ribose 5-phosphate + ATP = 5-phospho-alpha-D-ribose 1-diphosphate + AMP + H(+) [RHEA:15609]

Not placed at a step:
Member: phosphopentomutase (EC 5.4.2.7). Genes: deoB (BC6307_14025, A0A223KS53)
  alpha-D-ribose 1-phosphate = D-ribose 5-phosphate [RHEA:18793]
  2-deoxy-alpha-D-ribose 1-phosphate = 2-deoxy-D-ribose 5-phosphate [RHEA:27658]
